# Cell wall organisation > hemicellulose > heteromannan > biosynthesis > mannan synthase activities

Organism: Daucus carota
Source: MapMan bin assignment (PLAZA 5.0)

Cell wall organisation > hemicellulose > heteromannan > biosynthesis > mannan synthase activities > mannan synthase (CSLA) (15):
- DCAR_014997
- DCAR_019042
- DCAR_019040
- DCAR_017630
- DCAR_019037
- DCAR_002316
- DCAR_018744
- DCAR_015483
- DCAR_018743
- DCAR_020816
- DCAR_019041
- DCAR_019043
- DCAR_017631
- DCAR_019038
- DCAR_015482

Cell wall organisation > hemicellulose > heteromannan > biosynthesis > mannan synthase activities > mannan synthase (CSLD) (7):
DCAR_001721, DCAR_010541, DCAR_014577, DCAR_018305, DCAR_020409, DCAR_028256, DCAR_030902

Identifier: 21.2.3.1.1
Parent bin: Cell wall organisation > hemicellulose > heteromannan > biosynthesis
Child terms with annotated genes: Cell wall organisation > hemicellulose > heteromannan > biosynthesis > mannan synthase activities > mannan synthase (CSLA) (15); Cell wall organisation > hemicellulose > heteromannan > biosynthesis > mannan synthase activities > mannan synthase (CSLD) (7)
